L-isoleucine biosynthesis in Nocardiopsis sinuspersici

Class: Amino-acid biosynthesis. Proteins placed by automatic annotation (unreviewed entries).

Sub-pathway: 2-oxobutanoate from pyruvate
Step 1 of 3: (R)-citramalate synthase (EC 2.3.3.21). Genes: NOSIN_00835 (A0A1V3BVZ2)
  pyruvate + acetyl-CoA + H2O = (3R)-citramalate + CoA + H(+) [RHEA:19045]

Sub-pathway: L-isoleucine from 2-oxobutanoate
Step 1 of 4: acetolactate synthase (EC 2.2.1.6). Genes: NOSIN_00800 (A0A1V3BV44), NOSIN_00805 (A0A1V3BVW4)
  2 pyruvate + H(+) = (2S)-2-acetolactate + CO2 [RHEA:25249]
Step 2 of 4: ketol-acid reductoisomerase (NADP(+)) (EC 1.1.1.86); ketol-acid reductoisomerase [NAD(P)(+)] (EC 1.1.1.383). Genes: ilvC (NOSIN_00810, A0A1V3BWC7)
  (2R)-2,3-dihydroxy-3-methylbutanoate + NADP(+) = (2S)-2-acetolactate + NADPH + H(+) [RHEA:22068]
  (2R,3R)-2,3-dihydroxy-3-methylpentanoate + NADP(+) = (S)-2-ethyl-2-hydroxy-3-oxobutanoate + NADPH + H(+) [RHEA:13493]
Step 3 of 4: dihydroxy-acid dehydratase (EC 4.2.1.9). Genes: ilvD (NOSIN_15580, A0A1V3C339)
  (2R)-2,3-dihydroxy-3-methylbutanoate = 3-methyl-2-oxobutanoate + H2O [RHEA:24809]
  (2R,3R)-2,3-dihydroxy-3-methylpentanoate = (S)-3-methyl-2-oxopentanoate + H2O [RHEA:27694]
Step 4 of 4: branched-chain-amino-acid transaminase (EC 2.6.1.42). Genes: NOSIN_00825 (A0A1V3BW09)
  L-valine + 2-oxoglutarate = 3-methyl-2-oxobutanoate + L-glutamate [RHEA:24813]
  L-isoleucine + 2-oxoglutarate = (S)-3-methyl-2-oxopentanoate + L-glutamate [RHEA:24801]
  L-leucine + 2-oxoglutarate = 4-methyl-2-oxopentanoate + L-glutamate [RHEA:18321]
